Pathway: eprosartan pharmacodynamics pathway
Species: Sus scrofa
Database: Rat Genome Database Pathway Ontology annotations
Description: The pathway of eprosartan-target interaction and of the biochemical or physiological responses to drug. The drug is an antagonist of the angiotensin II receptor type 1. Genetic variations can cause differences in the response of the organism to the drug.
Identifier: PW:0002060
Parent terms: is a eprosartan drug pathway
Evidence codes: ISO sequence orthology

Genes annotated directly: ISO from SMPDB (4):
AGT AGTR1 REN ACE
